MapMan bin: Protein homeostasis > ubiquitin-proteasome system > ubiquitin-fold protein conjugation > MUB conjugation
Species: Solanum tuberosum
Database: MapMan bin assignment (PLAZA 5.0)
Identifier: 19.2.2.5
Parent bin: Protein homeostasis > ubiquitin-proteasome system > ubiquitin-fold protein conjugation
Child terms with annotated genes: Protein homeostasis > ubiquitin-proteasome system > ubiquitin-fold protein conjugation > MUB conjugation > ubiquitin-fold protein (MUB) (5); Protein homeostasis > ubiquitin-proteasome system > ubiquitin-fold protein conjugation > MUB conjugation > conjugation E2 protein (11)

Protein homeostasis > ubiquitin-proteasome system > ubiquitin-fold protein conjugation > MUB conjugation > ubiquitin-fold protein (MUB) (5):
LOC102582613, LOC102584002, LOC102584302, LOC102587538, LOC102591942

Protein homeostasis > ubiquitin-proteasome system > ubiquitin-fold protein conjugation > MUB conjugation > conjugation E2 protein (11):
- LOC102599431 (ubiquitin-conjugating enzyme E2 10-like)
- LOC102583693 (ubiquitin-conjugating enzyme E2 5B-like)
- LOC102599342 (SUMO-conjugating enzyme UBC9-like)
- PGSC0003DMG400030473
- LOC102579292 (ubiquitin-conjugating enzyme E2 10-like)
- LOC102598215 (ubiquitin-conjugating enzyme E2 28)
- PGSC0003DMG400020569
- LOC102591564 (SUMO-conjugating enzyme UBC9-like)
- LOC102593935 (ubiquitin-conjugating enzyme E2 28-like)
- LOC102588808 (ubiquitin-conjugating enzyme E2 10-like)
- LOC102595854 (ubiquitin-conjugating enzyme E2 28)
